# Mitophagy - animal - Talpa occidentalis (Iberian mole)
KEGG pathway tod04137
Organism: Talpa occidentalis (Iberian mole) (Eukaryotes > Animals > Mammals > Eulipotyphla)
Projected from a reference pathway through KEGG orthologs, so not all of it need apply to this organism.
Class: Cellular Processes > Transport and catabolism

Mitochondria act as the energy powerhouse of the cell, and are essential for eukaryotic cells to grow and function normally. However, deleterious byproducts of oxidative phosphorylation process called reactive oxidative species (ROS) lead to mitochondrial dysfunction. If the damage is too excessive to be repaired, such mitochondria are selectively recognized and targeted for degradation by a specific mode of autophagy, termed mitophagy. The loss of the mitochondrial membrane potential can induce mitophagy, involving the kinase PINK1 and the E3 ligase Parkin. PINK1 serves as the sensor for the mitochondrial depolarization and recruits Parkin, followed by ubiquitin-dependent recruitment of mitophagy receptors. There are also several PINK1/Parkin-independent mitophagy pathways, in which a group of LIR-containing receptors are required in response to different stimuli. Mitophagy contributes to the maintenance of a healthy mitochondrial network and the prevention of programmed cell death.

Interactions and regulation (reference wiring, genes placed by orthology):
  AMFR activates the complex of UBA52 group (UBA52, RPS27A, UBB, UBC, 119234350 [RP-L40e], 119256817 [RP-L40e], 119256983 [RP-L40e], 119253422 [RP-S27Ae], 119260685 [RP-S27Ae]) + MFN1 group (MFN1, MFN2, RHOT1, RHOT2, FKBP8, TOMM70, 119257561 [FKBP8]) by ubiquitination.
  SMURF2/SMURF1 activates the complex of UBA52 group + MFN1 group by ubiquitination.
  TRAF2 activates the complex of UBA52 group + MFN1 group by ubiquitination.
  MARCHF5 activates the complex of UBA52 group + MFN1 group by ubiquitination.
  119255314 [AMBRA1] activates PINK1 and HUWE1.
  PINK1 activates BCL2L1 by phosphorylation.
  BCL2L1 inhibits PGAM5.
  PGAM5 inhibits FUNDC1 by dephosphorylation.
  FUNDC1 binds GABARAP group (GABARAP, GABARAPL1, GABARAPL2, MAP1LC3A, MAP1LC3B).
  HUWE1 activates the complex of UBA52 group + MFN1 group by ubiquitination.
  The complex of PINK1 + TOMM40L/TOMM40 + TOMM70 + TOMM20L/TOMM20 + TOMM7 activates SIAH1/119246338 [SIAH1], ARIH1 and BECN1/BECN2.
  The complex of PINK1 + TOMM40L/TOMM40 + TOMM70 + TOMM20L/TOMM20 + TOMM7 activates PRKN by phosphorylation.
  ARIH1 activates the complex of UBA52 group + MFN1 group by ubiquitination.
  SIAH1/119246338 [SIAH1] activates the complex of UBA52 group + MFN1 group by ubiquitination.
  PRKN activates the complex of UBA52 group + MFN1 group by ubiquitination.
  PRKN inhibits MFN2.
  MFN2 binds OPA1.
  MUL1 activates the complex of UBA52 group + MFN1 group by ubiquitination.
  TBK1 activates SQSTM1, CALCOCO2 and OPTN by phosphorylation.
  CALCOCO2 binds GABARAP group.
  SQSTM1 binds GABARAP group.
  OPTN binds GABARAP group.
  USP8 activates PRKN.
  USP15 inhibits MFN1 group.
  MFN1 group binds TAX1BP1, SQSTM1, CALCOCO2, OPTN and NBR1.
  TAX1BP1 binds GABARAP group.
  NBR1 binds GABARAP group.
  USP30 inhibits MFN1 group.
  CSNK2A1/CSNK2A2/CSNK2B inhibits FUNDC1 by phosphorylation.
  SRC inhibits FUNDC1 by phosphorylation.
  ULK1 activates FUNDC1, BNIP3 and BNIP3L by phosphorylation.
  BNIP3L binds GABARAP group.
  BNIP3 binds GABARAP group.
  EIF2AK3 phosphorylates EIF2S1/119260145 [EIF2S1].
  EIF2S1/119260145 [EIF2S1] activates ATF4.
  ATF4 induces expression of PRKN.
  HRAS group (HRAS, KRAS, NRAS, MRAS, RRAS, RRAS2) indirectly activates HIF1A.
  HIF1A induces expression of BNIP3 and BNIP3L.
  MAPK8 group (MAPK8, MAPK9, MAPK10, 119256545 [JNK]) activates JUN by phosphorylation.
  E2F1 induces expression of BNIP3.
  RELA represses expression of BNIP3.
  BCL2L13 binds GABARAP group.
  FKBP8/119257561 [FKBP8] binds GABARAP group.
  MUL1 binds GABARAP group.
  SAMM50 binds GABARAP group.
  PHB2/119242154 [PHB2] binds GABARAP group.
  NLRX1 binds GABARAP group.
  MTX1/MTX2/MTX3 binds GABARAP group.
  FOXO3 activates CITED2.
  CITED2 represses expression of BNIP3L.
  SP1 induces expression of BNIP3L.
  TP53 induces expression of BNIP3L.
  RABGEF1 activates RAB5A/RAB5B/RAB5C.
  The complex of MON1B/MON1A + CCZ1 activates RAB7A/RAB7B.
  PRKN indirectly activates MITF, TFEB and TFE3.
  FIS1 activates TBC1D15/TBC1D17.
  TBC1D15/TBC1D17 activates RAB7A/RAB7B.

Genes:
  HRAS (119249824): GTPase HRas isoform X1 [K02833]
  119234350: ubiquitin-60S ribosomal protein L40 [K02927]
  UBA52 (119241131): ubiquitin-60S ribosomal protein L40 isoform X3 [K02927]
  119256817: uncharacterized protein LOC119256817 isoform X1 [K02927]
  119256983: ubiquitin-60S ribosomal protein L40-like [K02927]
  119253422: ubiquitin-40S ribosomal protein S27a [K02977]
  RPS27A (119258961): ubiquitin-40S ribosomal protein S27a [K02977]
  119260685: ubiquitin-40S ribosomal protein S27a-like [K02977]
  CSNK2A1 (119234543): casein kinase II subunit alpha [K03097; EC 2.7.11.1]
  CSNK2A2 (119249251): casein kinase II subunit alpha' [K03097; EC 2.7.11.1]
  CSNK2B (119252209): casein kinase II subunit beta isoform X1 [K03115]
  TRAF2 (119230651): TNF receptor-associated factor 2 [K03173; EC 2.3.2.27]
  EIF2S1 (119239203): LOW QUALITY PROTEIN: eukaryotic translation initiation factor 2 subunit 1 [K03237]
  119260145: translation initiation factor 2 subunit 1 [K03237]
  ATF4 (119247241): cyclic AMP-dependent transcription factor ATF-4 [K04374]
  MAPK8 (119234816): mitogen-activated protein kinase 8 isoform X1 [K04440; EC 2.7.11.24]
  MAPK9 (119236621): mitogen-activated protein kinase 9 isoform X1 [K04440; EC 2.7.11.24]
  119256545: mitogen-activated protein kinase 8 isoform X1 [K04440; EC 2.7.11.24]
  MAPK10 (119261431): mitogen-activated protein kinase 10 isoform X2 [K04440; EC 2.7.11.24]
  JUN (119235421): transcription factor Jun [K04448]
  TP53 (119230677): cellular tumor antigen p53 [K04451]
  119246338: E3 ubiquitin-protein ligase SIAH1A-like [K04506; EC 2.3.2.27]
  SIAH1 (119249169): E3 ubiquitin-protein ligase SIAH1 isoform X1 [K04506; EC 2.3.2.27]
  PRKN (119253035): E3 ubiquitin-protein ligase parkin isoform X3 [K04556; EC 2.3.2.31]
  BCL2L1 (119234413): bcl-2-like protein 1 [K04570]
  SMURF2 (119232884): E3 ubiquitin-protein ligase SMURF2 isoform X1 [K04678; EC 2.3.2.26]
  SMURF1 (119241686): E3 ubiquitin-protein ligase SMURF1 isoform X1 [K04678; EC 2.3.2.26]
  SP1 (119247989): transcription factor Sp1 [K04684]
  RELA (119248814): transcription factor p65 isoform X1 [K04735]
  TBK1 (119248120): serine/threonine-protein kinase TBK1 isoform X1 [K05410; EC 2.7.11.10]
  PINK1 (119235159): serine/threonine-protein kinase PINK1, mitochondrial [K05688; EC 2.7.11.1]
  SRC (119233001): proto-oncogene tyrosine-protein kinase Src [K05704; EC 2.7.10.2]
  MFN2 (119235254): mitofusin 2 [K06030; EC 3.6.5.-]
  SAMM50 (119247167): sorting and assembly machinery component 50 homolog [K07277]
  KRAS (119247626): GTPase KRas isoform X1 [K07827]
  NRAS (119236713): GTPase NRas [K07828]
  RRAS (119249591): Ras-related protein R-Ras [K07829]
  RRAS2 (119255489): Ras-related protein R-Ras2 [K07830]
  MRAS (119257732): Ras-related protein M-Ras [K07831]
  RHOT1 (119232891): mitochondrial Rho GTPase 1 [K07870; EC 3.6.5.-]
  RHOT2 (119242058): mitochondrial Rho GTPase 2 [K07871; EC 3.6.5.-]
  RAB5A (119257198): Ras-related protein Rab-5A [K07887]
  RAB5B (119248039): Ras-related protein Rab-5B [K07888]
  RAB5C (119231048): Ras-related protein Rab-5C [K07889]
  RAB7A (119256206): Ras-related protein Rab-7A [K07897; EC 3.6.5.2]
  RAB7B (119233805): Ras-related protein Rab-7B [K07898]
  HIF1A (119239164): hypoxia-inducible factor 1 alpha [K08268]
  BECN1 (119230423): beclin-1 isoform X1 [K08334]
  BECN2 (119244125): beclin-2 [K08334]
  GABARAP (119232276): gamma-aminobutyric acid receptor-associated protein [K08341]
  GABARAPL1 (119247721): gamma-aminobutyric acid receptor-associated protein-like 1 isoform X2 [K08341]
  GABARAPL2 (119249089): gamma-aminobutyric acid receptor-associated protein-like 2 [K08341]
  UBB (119231285): polyubiquitin-B [K08770]
  UBC (119245068): polyubiquitin-C [K08770]
  EIF2AK3 (119259152): eukaryotic translation initiation factor 2-alpha kinase 3 isoform X1 [K08860; EC 2.7.11.1]
  TFE3 (119246166): transcription factor E3 [K09105]
  FOXO3 (119252757): forkhead box protein O3 isoform X1 [K09408]
  MITF (119230980): microphthalmia-associated transcription factor isoform X3 [K09455]
  FKBP8 (119241129): peptidyl-prolyl cis-trans isomerase FKBP8 isoform X1 [K09574; EC 5.2.1.8]
  119257561: peptidyl-prolyl cis-trans isomerase FKBP8-like [K09574; EC 5.2.1.8]
  MAP1LC3A (119233896): microtubule-associated proteins 1A/1B light chain 3A [K10435]
  MAP1LC3B (119248874): microtubule-associated proteins 1A/1B light chain 3B [K10435]
  HUWE1 (119246135): E3 ubiquitin-protein ligase HUWE1 isoform X1 [K10592; EC 2.3.2.26]
  AMFR (119249226): E3 ubiquitin-protein ligase AMFR isoform X1 [K10636; EC 2.3.2.36]
  MARCHF5 (119233349): E3 ubiquitin-protein ligase MARCHF5 [K10660; EC 2.3.2.27]
  TOMM40L (119241374): mitochondrial import receptor subunit TOM40B [K11518]
  TOMM40 (119249428): mitochondrial import receptor subunit TOM40 homolog [K11518]
  USP8 (119238611): ubiquitin carboxyl-terminal hydrolase 8 [K11839; EC 3.4.19.12]
  USP30 (119244885): ubiquitin carboxyl-terminal hydrolase 30 isoform X1 [K11851; EC 3.4.19.12]
  ARIH1 (119238820): E3 ubiquitin-protein ligase ARIH1 isoform X1 [K11968; EC 2.3.2.31]
  NLRX1 (119240753): NLR family member X1 [K12653]
  VCP (119232748): transitional endoplasmic reticulum ATPase [K13525]
  SQSTM1 (119237206): sequestosome 1 [K14381]
  BNIP3 (119233598): BCL2/adenovirus E1B 19 kDa protein-interacting protein 3 [K15464]
  BNIP3L (119233409): BCL2/adenovirus E1B 19 kDa protein-interacting protein 3-like [K15465]
  BCL2L13 (119247865): Bcl-2-like protein 13 [K15485]
  TFEB (119252448): transcription factor EB [K15590]
  PGAM5 (119245336): serine/threonine-protein phosphatase PGAM5, mitochondrial isoform X1 [K15637; EC 3.1.3.16]
  MUL1 (119236225): mitochondrial ubiquitin ligase activator of NFKB 1 [K15688; EC 2.3.2.27]
  OPA1 (119257403): dynamin-like 120 kDa protein, mitochondrial isoform X1 [K17079; EC 3.6.5.5]
  119242154: prohibitin 2 [K17081]
  PHB2 (119247760): prohibitin 2 [K17081]
  E2F1 (119234016): transcription factor E2F1 isoform X1 [K17454]
  TOMM70 (119257575): mitochondrial import receptor subunit TOM70 [K17768]
  TOMM20L (119239137): TOMM20-like protein 1 [K17770]
  TOMM20 (119244590): mitochondrial import receptor subunit TOM20 homolog [K17770]
  TOMM7 (119243310): mitochondrial import receptor subunit TOM7 homolog [K17771]
  MTX1 (119237190): metaxin [K17776]
  MTX2 (119255961): metaxin [K17776]
  MTX3 (119260701): metaxin [K17776]
  ATG9B (119248329): autophagy-related protein 9 [K17907]
  ATG9A (119256229): autophagy-related protein 9 [K17907]
  FIS1 (119241558): mitochondrial fission 1 protein [K17969]
  119255314: activating molecule in BECN1-regulated autophagy protein 1 [K17985]
  FUNDC1 (119246209): FUN14 domain-containing protein 1 [K17986]
  NBR1 (119230416): next to BRCA1 gene 1 protein [K17987]
  TBC1D17 (119249605): TBC1 domain family member 17 [K19945]
  OPTN (119244691): optineurin [K19946]
  RABGEF1 (119241482): Rab5 GDP/GTP exchange factor [K20131]
  TBC1D15 (119247502): TBC1 domain family member 15 [K20168]
  MON1B (119249098): vacuolar fusion protein MON1 [K20195]
  MON1A (119260435): vacuolar fusion protein MON1 [K20195]
  USP15 (119248111): ubiquitin carboxyl-terminal hydrolase 15 isoform X1 [K21343; EC 3.4.19.12]
  TAX1BP1 (119243736): Tax1-binding protein 1 [K21347]
  CALCOCO2 (119230867): calcium-binding and coiled-coil domain-containing protein 2 [K21348]
  MFN1 (119257307): mitofusin 1 [K21356; EC 3.6.5.-]
  ULK1 (119245083): serine/threonine-protein kinase ULK1 isoform X2 [K21357; EC 2.7.11.1]
  CITED2 (119253467): Cbp/p300-interacting transactivator 2 [K21361]
  CCZ1 (119241676): vacuolar fusion protein CCZ1, animal type [K27045]
